# Glycerolipid metabolism - Hymenobacter jejuensis
KEGG pathway hyj00561
Organism: Hymenobacter jejuensis (Prokaryotes > Bacteria > Bacteroidota > Hymenobacter)
The steps and any description are KEGG's general ones. This genome's genes are matched to them by orthology.
Class: Metabolism > Lipid metabolism

Triacylglycerol biosynthesis (module M00089, partly present)
1) sn-Glycerol 3-phosphate => 1-Acyl-sn-glycerol 3-phosphate. sn-Glycerol 3-phosphate + Acyl-CoA <=> 1-Acyl-sn-glycerol 3-phosphate + CoA (R00851, EC 2.3.1.15). Catalysed by glycerol-3-phosphate O-acyltransferase / dihydroxyacetone phosphate acyltransferase: FHG12_08350.
2) 1-Acyl-sn-glycerol 3-phosphate => Phosphatidate. Phosphatidate + CoA <=> 1-Acyl-sn-glycerol 3-phosphate + Acyl-CoA (R02241, EC 2.3.1.51). Catalysed by 1-acyl-sn-glycerol-3-phosphate acyltransferase: FHG12_13650.
3) Phosphatidate => 1,2-Diacyl-sn-glycerol. Reaction R02239. No gene is listed for this step.
4) 1,2-Diacyl-sn-glycerol => Triacylglycerol. Reaction R02251. No gene is listed for this step.

Further reactions
- Glycerol => sn-Glycerol 3-phosphate. ATP + Glycerol <=> ADP + sn-Glycerol 3-phosphate (R00847, EC 2.7.1.30). Catalysed by glycerol kinase: glpK (FHG12_18040).
- Acyl phosphate + sn-Glycerol 3-phosphate => 1-Acyl-sn-glycerol 3-phosphate. Acyl phosphate + sn-Glycerol 3-phosphate <=> 1-Acyl-sn-glycerol 3-phosphate + Orthophosphate (R12241, EC 2.3.1.275). Catalysed by acyl phosphate:glycerol-3-phosphate acyltransferase: plsY (FHG12_05885).
- 1,2-Diacyl-sn-glycerol => Phosphatidate. ATP + 1,2-Diacyl-sn-glycerol <=> ADP + Phosphatidate (R02240, EC 2.7.1.107). Catalysed by diacylglycerol kinase (ATP): FHG12_08265.
- 1,2-Diacyl-sn-glycerol => 3-D-Glucosyl-1,2-diacylglycerol. UDP-glucose + 1,2-Diacyl-sn-glycerol <=> UDP + 3-D-Glucosyl-1,2-diacylglycerol (R02689, EC 2.4.1.336). Catalysed by 1,2-diacylglycerol 3-beta-glucosyltransferase: FHG12_08625, FHG12_01155.
- Digalactosyl-diacylglycerol => 1,2-Diacyl-3-beta-D-galactosyl-sn-glycerol. Digalactosyl-diacylglycerol + H2O <=> 1,2-Diacyl-3-beta-D-galactosyl-sn-glycerol + D-Galactose (R04470, EC 3.2.1.22). Catalysed by alpha-galactosidase: FHG12_20625, FHG12_16655, FHG12_15580.
- D-Glyceraldehyde <=> D-Glycerate. D-Glyceraldehyde + NAD+ + H2O <=> D-Glycerate + NADH + H+ (R01752, EC 1.2.1.3). Catalysed by aldehyde dehydrogenase (NAD+): FHG12_10370.
- Glycerol <=> D-Glyceraldehyde. Glycerol + NADP+ <=> D-Glyceraldehyde + NADPH + H+ (R01041, EC 1.1.1.2). Catalysed by alcohol dehydrogenase (NADP+): FHG12_05080, FHG12_20645.
- Acyl-[acyl-carrier protein] => Acyl phosphate. Acyl-[acyl-carrier protein] + Orthophosphate <=> Acyl phosphate + Acyl-carrier protein (R12240, EC 2.3.1.274). Catalysed by phosphate acyltransferase: plsX (FHG12_20375).
